Na+-translocating NADH dehydrogenase in Synechocystis PCC 6803

Genome GCF_000009725.1 (Cyanobacteriota); 1 of 7 orthologous groups present.

- NqrB, Na+-transporting NADH:ubiquinone oxidoreductase, subunit NqrB (COG1805; EC 7.2.1.1): SGL_RS06915 (WP_010872184.1, 285 aa)
Not found in this genome: NqrA (COG1726), NqrC (COG2869), NqrD (COG1347), NqrE (COG2209), NqrF (COG2871), NqrM (COG2991)
